One subsystem of Gut microbiome atlas model msp_0141, a genome-scale metabolic model of Blautia massiliensis (metagenomic species pangenome msp_0141): 23 reactions.
The model file names no subsystems; reactions are grouped by the subsystem or pathway that their identifiers have in BiGG, VMH, KEGG or MetaCyc, so a group may be only a fragment of its pathway.

- UDP-glucose ⇌ UDP-galactose in the cytosol. UDPglucose 4-epimerase (EC 5.1.3.2), no gene assigned.
- UDP-galactose ⇌ UDP-D-galacto-1,4-furanose in the cytosol. UDP-D-galactopyranose furanomutase (EC 5.4.99.9), no gene assigned.
- UDP-glucose + D-Galactose 1-phosphate ⇌ UDP-galactose + Glucose-1-phosphate in the cytosol. UDPglucose:alpha-D-galactose-1-phosphate uridylyltransferase (EC 2.7.7.12), no gene assigned.
- H2O + Galactosylglycerol → Glycerol + Galactose in the cytosol. Galactosylglycerol galactohydrolase (EC 3.2.1.22), no gene assigned.
- ATP + Galactose → ADP + D-Galactose 1-phosphate in the cytosol. ATP:D-galactose 1-phosphotransferase (EC 2.7.1.6), no gene assigned.
- NADH + H+ + Galactose ⇌ NAD + Dulcose in the cytosol. D-Galactose:NAD+ 1-oxidoreductase (EC 1.1.1.21), no gene assigned.
- NADPH + H+ + Galactose ⇌ NADP + Dulcose in the cytosol. D-Galactose:NADP+ 1-oxidoreductase (EC 1.1.1.21), no gene assigned.
- H2O + Galactinol → Galactose + L-Inositol in the cytosol. 1-alpha-D-Galactosyl-myo-inositol galactohydrolase (EC 3.2.1.22), no gene assigned.
- H2O + Epimelibiose → Galactose + D-Mannose in the cytosol. Epimelibiose galactohydrolase (EC 3.2.1.22), no gene assigned.
- H2O + Melibiitol → Galactose + Sorbitol in the cytosol. Melibiitol galactohydrolase (EC 3.2.1.22), no gene assigned.
- H2O + Stachyose → Galactose + Melitose in the cytosol. a-galactosidase (stachyose) (EC 3.2.1.22), no gene assigned.
- H2O + Melitose → Sucrose + Galactose in the cytosol. Raffinose galactohydrolase (EC 3.2.1.22), no gene assigned.
- H2O + Sucrose → D-Glucose + D-Fructose in the cytosol. alpha-D-Glucoside glucohydrolase (EC 3.2.1.20, 3.2.1.26, 3.2.1.48), no gene assigned.
- H2O + Melitose → D-Fructose + Melibiose in the cytosol. Raffinose fructohydrolase (EC 3.2.1.26), no gene assigned.
- H2O + Melibiose → D-Glucose + Galactose in the cytosol. alpha-D-Glucoside glucohydrolase (EC 3.2.1.20, 3.2.1.22), no gene assigned.
- H2O + Stachyose → D-Fructose + Manninotriose in the cytosol. Stachyose fructohydrolase (EC 3.2.1.26), no gene assigned.
- H2O + Manninotriose → Galactose + Melibiose in the cytosol. rxn03838 (EC 3.2.1.22), no gene assigned.
- NAD + Galactitol 1-phosphate ⇌ NADH + H+ + D-Tagatose 6-phosphate in the cytosol. Galactitol-1-phosphate:NAD oxidoreductase (EC 1.1.1.251), no gene assigned.
- ATP + D-Tagatose 6-phosphate → ADP + D-Tagatose 1,6-biphosphate in the cytosol. ATP:D-tagatose-6-phosphate 1-phosphotransferase (EC 2.7.1.11, 2.7.1.144, 2.7.1.145, 2.7.1.56), no gene assigned.
- D-Tagatose 1,6-biphosphate ⇌ Glycerone-phosphate + Glyceraldehyde3-phosphate in the cytosol. D-Tagatose 1,6-bisphosphate triosephosphate lyase (EC 4.1.2.40), no gene assigned.
- ITP + D-Tagatose 6-phosphate ⇌ IDP + D-Tagatose 1,6-biphosphate in the cytosol. ITP:D-Tagatose 6-phosphate 1-phosphotransferase (EC 2.7.1.11), no gene assigned.
- CTP + D-Tagatose 6-phosphate → CDP + D-Tagatose 1,6-biphosphate in the cytosol. CTP:D-Tagatose 6-phosphate 1-phosphotransferase (EC 2.7.1.11), no gene assigned.
- UTP + D-Tagatose 6-phosphate → UDP + D-Tagatose 1,6-biphosphate in the cytosol. UTP:D-Tagatose 6-phosphate 1-phosphotransferase (EC 2.7.1.11), no gene assigned.

Subsystem: Galactose metabolism